A KEGG organism pathway
Organism: Paenibacillus woosongensis (Prokaryotes > Bacteria > Bacilli > Paenibacillus)
Genes are placed on KEGG's reference pathway by orthology. The organism may not use every step.

Reactions
- Glutathione => Glutathione disulfide. Hydrogen peroxide + 2 Glutathione <=> Glutathione disulfide + 2 H2O (R00274, EC 1.11.1.9). Catalysed by glutathione peroxidase: QNH46_01980, QNH46_06290, QNH46_18635.
- NADP+ => NADPH. Isocitrate + NADP+ <=> 2-Oxoglutarate + CO2 + NADPH + H+ (R00267, EC 1.1.1.42). Catalysed by isocitrate dehydrogenase: icd (QNH46_08875).
- NADP+ => NADPH. 6-Phospho-D-gluconate + NADP+ <=> D-Ribulose 5-phosphate + CO2 + NADPH + H+ (R01528, EC 1.1.1.44). Catalysed by 6-phosphogluconate dehydrogenase: gndA (QNH46_15700), gnd (QNH46_24390).
- NADP+ => NADPH. beta-D-Glucose 6-phosphate + NADP+ <=> D-Glucono-1,5-lactone 6-phosphate + NADPH + H+ (R02736, EC 1.1.1.363, 1.1.1.49). Catalysed by glucose-6-phosphate 1-dehydrogenase: zwf (QNH46_20125).
- Putrescine => Spermidine. S-Adenosylmethioninamine + Putrescine <=> 5'-Methylthioadenosine + Spermidine (R01920, EC 2.5.1.16). Catalysed by spermidine synthase: QNH46_05895, speE (QNH46_00545).
- Cadaverine => Aminopropylcadaverine. S-Adenosylmethioninamine + Cadaverine <=> 5'-Methylthioadenosine + Aminopropylcadaverine (R08359, EC 2.5.1.16). Catalysed by spermidine synthase: QNH46_05895, speE.

The pathway described above: Glutathione metabolism - Paenibacillus woosongensis
KEGG pathway pwn00480
Class: Metabolism > Metabolism of other amino acids
